One carbon pool by folate - Gordonia bronchialis
KEGG pathway gbr00670
Organism: Gordonia bronchialis (Prokaryotes > Bacteria > Actinomycetota > Gordonia)
The steps and any description are KEGG's general ones. This genome's genes are matched to them by orthology.
Class: Metabolism > Metabolism of cofactors and vitamins

## Methionine degradation (module M00035, complete in this genome)
(1) L-Methionine => S-Adenosyl-L-methionine. Orthophosphate + Diphosphate + S-Adenosyl-L-methionine <=> ATP + L-Methionine + H2O (R00177, EC 2.5.1.6). Catalysed by S-adenosylmethionine synthetase: Gbro_2348.
(2) S-Adenosyl-L-methionine => S-Adenosyl-L-homocysteine. S-Adenosyl-L-methionine + DNA cytosine <=> S-Adenosyl-L-homocysteine + 5-Methylcytosine in DNA (R04858, EC 2.1.1.37). Catalysed by DNA (cytosine-5)-methyltransferase 1: Gbro_0361, Gbro_0534, Gbro_1453, Gbro_4922.
(3) S-Adenosyl-L-homocysteine => L-Homocysteine. S-Adenosyl-L-homocysteine + H2O <=> Adenosine + L-Homocysteine (R00192, EC 3.13.2.1). Catalysed by adenosylhomocysteinase: Gbro_3640.
(4) L-Serine + L-Homocysteine => L-Cystathionine. L-Serine + L-Homocysteine <=> L-Cystathionine + H2O (R01290, EC 4.2.1.22). Catalysed by cystathionine beta-synthase: Gbro_1617.

## C1-unit interconversion, prokaryotes (module M00140, partly present)
(1) Tetrahydrofolate <=> 5,10-Methylenetetrahydrofolate. 5,10-Methylenetetrahydrofolate + Glycine + H2O <=> Tetrahydrofolate + L-Serine (R00945, EC 2.1.2.1). Catalysed by glycine hydroxymethyltransferase: Gbro_1663, Gbro_1912.
(2) 5,10-Methylenetetrahydrofolate <=> 5,10-Methenyltetrahydrofolate. 5,10-Methylenetetrahydrofolate + NADP+ <=> 5,10-Methenyltetrahydrofolate + NADPH (R01220, EC 1.5.1.5). Catalysed by methylenetetrahydrofolate dehydrogenase (NADP+) / methenyltetrahydrofolate cyclohydrolase: Gbro_1757.
(3) 5,10-Methenyltetrahydrofolate <=> 10-Formyltetrahydrofolate. 5,10-Methenyltetrahydrofolate + H2O <=> 10-Formyltetrahydrofolate + H+ (R01655, EC 3.5.4.9). Catalysed by methylenetetrahydrofolate dehydrogenase (NADP+) / methenyltetrahydrofolate cyclohydrolase: Gbro_1757.
(4) 10-Formyltetrahydrofolate <=> Tetrahydrofolate. Reaction R00943. No gene is listed for this step.

## Further reactions
* Betaine aldehyde => Betaine. Betaine aldehyde + NAD+ + H2O <=> Betaine + NADH + 2 H+ (R02565, EC 1.2.1.8). Catalysed by betaine-aldehyde dehydrogenase: Gbro_0856.
* Betaine aldehyde => Betaine. Betaine aldehyde + NADP+ + H2O <=> Betaine + NADPH + 2 H+ (R02566, EC 1.2.1.8). Catalysed by betaine-aldehyde dehydrogenase: Gbro_0856.
* 5-Methyltetrahydrofolate <=> Tetrahydrofolate. 5-Methyltetrahydrofolate + L-Homocysteine <=> Tetrahydrofolate + L-Methionine (R00946, EC 2.1.1.13). Catalysed by 5-methyltetrahydrofolate--homocysteine methyltransferase: Gbro_2445.
* Tetrahydrofolate <=> 5,10-Methylenetetrahydrofolate. [Protein]-S8-aminomethyldihydrolipoyllysine + Tetrahydrofolate <=> Dihydrolipoylprotein + 5,10-Methylenetetrahydrofolate + Ammonia (R04125, EC 2.1.2.10). Catalysed by glycine cleavage system T protein (aminomethyltransferase): Gbro_3071.
* 5,10-Methylenetetrahydrofolate <=> Dihydrofolate. dUMP + 5,10-Methylenetetrahydrofolate <=> Dihydrofolate + dTMP (R02101, EC 2.1.1.45). Catalysed by thymidylate synthase: Gbro_2176.
* Dihydrofolate <=> Tetrahydrofolate. Tetrahydrofolate + NAD+ <=> Dihydrofolate + NADH + H+ (R00936, EC 1.5.1.3). Catalysed by dihydrofolate reductase: Gbro_2177.
* Dihydrofolate <=> Tetrahydrofolate. Tetrahydrofolate + NADP+ <=> Dihydrofolate + NADPH + H+ (R00939, EC 1.5.1.3). Catalysed by dihydrofolate reductase: Gbro_2177.
* 5,10-Methylenetetrahydrofolate <=> Tetrahydrofolate. 5,10-Methylenetetrahydrofolate + dUMP + NADPH + H+ <=> Tetrahydrofolate + dTMP + NADP+ (R06613, EC 2.1.1.148). Catalysed by thymidylate synthase (FAD): Gbro_2189.
* 5,10-Methylenetetrahydrofolate => 5-Methyltetrahydrofolate. 5-Methyltetrahydrofolate + NAD+ <=> 5,10-Methylenetetrahydrofolate + NADH + H+ (R07168, EC 1.5.1.54). Catalysed by methylenetetrahydrofolate reductase (NADH): Gbro_3032.
* 5,10-Methenyltetrahydrofolate => Folinic acid. Folinic acid <=> 5,10-Methenyltetrahydrofolate + H2O (R02300, EC 2.1.2.10). Catalysed by glycine cleavage system T protein (aminomethyltransferase): Gbro_3071.
* Folinic acid => 5,10-Methenyltetrahydrofolate. ATP + Folinic acid + H+ <=> ADP + Orthophosphate + 5,10-Methenyltetrahydrofolate (R02301, EC 6.3.3.2). Catalysed by 5-formyltetrahydrofolate cyclo-ligase: Gbro_1412.
* 5,10-Methenyltetrahydrofolate => Tetrahydrofolate. 5'-Phosphoribosylglycinamide + 5,10-Methenyltetrahydrofolate + H2O <=> 5'-Phosphoribosyl-N-formylglycinamide + Tetrahydrofolate (R04326, EC 2.1.2.2). Catalysed by phosphoribosylglycinamide formyltransferase 1: Gbro_1366.
* 10-Formyltetrahydrofolate => Tetrahydrofolate. 10-Formyltetrahydrofolate + H2O <=> Formate + Tetrahydrofolate (R00944, EC 3.5.1.10). Catalysed by formyltetrahydrofolate deformylase: Gbro_0786.
* 10-Formyltetrahydrofolate <=> Tetrahydrofolate. 10-Formyltetrahydrofolate + 5'-Phosphoribosylglycinamide <=> Tetrahydrofolate + 5'-Phosphoribosyl-N-formylglycinamide (R04325, EC 2.1.2.2). Catalysed by phosphoribosylglycinamide formyltransferase 1: Gbro_1366.
* 10-Formyltetrahydrofolate <=> Tetrahydrofolate. 10-Formyltetrahydrofolate + 1-(5'-Phosphoribosyl)-5-amino-4-imidazolecarboxamide <=> Tetrahydrofolate + 1-(5'-Phosphoribosyl)-5-formamido-4-imidazolecarboxamide (R04560, EC 2.1.2.3). Catalysed by phosphoribosylaminoimidazolecarboxamide formyltransferase / IMP cyclohydrolase: Gbro_1367.
* Folate => Tetrahydrofolate. Tetrahydrofolate + 2 NAD+ <=> Folate + 2 NADH + 2 H+ (R00937, EC 1.5.1.3). Catalysed by dihydrofolate reductase: Gbro_2177.
* Folate => Tetrahydrofolate. Tetrahydrofolate + 2 NADP+ <=> Folate + 2 NADPH + 2 H+ (R00940, EC 1.5.1.3). Catalysed by dihydrofolate reductase: Gbro_2177.
* Folate <=> Dihydrofolate. Dihydrofolate + NAD+ <=> Folate + NADH + H+ (R02235, EC 1.5.1.3). Catalysed by dihydrofolate reductase: Gbro_2177.
* Folate <=> Dihydrofolate. Dihydrofolate + NADP+ <=> Folate + NADPH + H+ (R02236, EC 1.5.1.3). Catalysed by dihydrofolate reductase: Gbro_2177.

## Other genes on the map
* Gbro_2769: glycine dehydrogenase [K00281; EC 1.4.4.2]
* Gbro_0745: dihydrolipoamide dehydrogenase [K00382; EC 1.8.1.4]
* Gbro_2776: glycine cleavage system H protein [K02437]

## Modules complete in this genome
* Tetrahydrofolate biosynthesis, GTP => THF (M00126)
* Methionine degradation (M00035)
* Glycine cleavage system (M00621)
